Histidine metabolism in Blochmannia endosymbiont of Camponotus Colobopsis obliquus 757
Subsystem of EMBL GEMs Blochmannia endosymbiont of Camponotus Colobopsis obliquus 757, a genome-scale metabolic model of Blochmannia endosymbiont of Camponotus Colobopsis obliquus 757. It holds 10 reactions and 9 genes.
The model file names no subsystems; reactions are grouped by the subsystem or pathway that their identifiers have in BiGG, VMH, KEGG or MetaCyc, so a group may be only a fragment of its pathway.

reaction | equation | compartment | EC | gene rule | PMID
Phosphoribosylpyrophosphate synthetase | ATP + Alpha-D-Ribose 5-phosphate <=> AMP + H+ + 5-Phospho-alpha-D-ribose 1-diphosphate | cytosol | 2.7.6.1 | WP_046304955.1 | -
ATP phosphoribosyltransferase | ATP + 5-Phospho-alpha-D-ribose 1-diphosphate => Diphosphate + 1-(5-Phosphoribosyl)-ATP | cytosol | 2.4.2.17 | WP_046305122.1 | -
Phosphoribosyl-ATP pyrophosphatase | H2O + 1-(5-Phosphoribosyl)-ATP => H+ + Diphosphate + 1-(5-Phosphoribosyl)-AMP | cytosol | 3.6.1.31 | WP_046305136.1 | -
Phosphoribosyl-AMP cyclohydrolase | H2O + 1-(5-Phosphoribosyl)-AMP => 1-(5-Phosphoribosyl)-5-[(5-phosphoribosylamino)methylideneamino]imidazole-4-carboxamide | cytosol | 3.5.4.19 | WP_046305136.1 | -
1-(5-phosphoribosyl)-5-[(5-phosphoribosylamino)methylideneamino)imidazole-4-carboxamide isomerase | 1-(5-Phosphoribosyl)-5-[(5-phosphoribosylamino)methylideneamino]imidazole-4-carboxamide <=> 5-[(5-phospho-1-deoxyribulos-1-ylamino)methylideneamino]-1-(5-phosphoribosyl)imidazole-4-carboxamide | cytosol | 5.3.1.16 | WP_046305132.1 | -
Imidazole-glycerol-3-phosphate synthase | L-Glutamine + 5-[(5-phospho-1-deoxyribulos-1-ylamino)methylideneamino]-1-(5-phosphoribosyl)imidazole-4-carboxamide => 5-Amino-1-(5-Phospho-D-ribosyl)imidazole-4-carboxamide + D-erythro-1-(Imidazol-4-yl)glycerol 3-phosphate + L-Glutamate + H+ | cytosol | 4.1.3.- | WP_046305130.1 and WP_046305134.1 | -
Imidazoleglycerol-phosphate dehydratase | D-erythro-1-(Imidazol-4-yl)glycerol 3-phosphate => H2O + 3-(Imidazol-4-yl)-2-oxopropyl phosphate | cytosol | 4.2.1.19 | WP_046305128.1 | -
Histidinol-phosphate transaminase | L-Glutamate + 3-(Imidazol-4-yl)-2-oxopropyl phosphate => 2-Oxoglutarate + L-Histidinol phosphate | cytosol | 2.6.1.9 | WP_046305126.1 | -
Histidinol-phosphatase | H2O + L-Histidinol phosphate => L-Histidinol + Phosphate | cytosol | 3.1.3.15 | WP_046305128.1 | -
Histidinol dehydrogenase | H2O + L-Histidinol + 2 NAD+ => 3 H+ + L-Histidine + 2 NADH | cytosol | 1.1.1.23 | WP_046305123.1 | -